Carbon fixation pathways in prokaryotes - Fretibacterium fastidiosum
KEGG pathway sbr00720
Organism: Fretibacterium fastidiosum (Prokaryotes > Bacteria > Synergistota > Fretibacterium)
Projected from a reference pathway through KEGG orthologs, so not all of it need apply to this organism.
Only part of this genome's gene assignments is listed here.
Class: Metabolism > Energy metabolism

Reactions:
  (R)-Methylmalonyl-CoA <=> Succinyl-CoA (R00833, EC 5.4.99.2). Catalysed by methylmalonyl-CoA mutase: SY1_20260.
  Acetyl-CoA => Pyruvate. 2 Reduced ferredoxin + Acetyl-CoA + CO2 + 2 H+ <=> 2 Oxidized ferredoxin + Pyruvate + CoA (R01196, EC 1.2.7.1, 1.2.7.11). Catalysed by 2-oxoglutarate/2-oxoacid ferredoxin oxidoreductase subunit alpha: SY1_13290, SY1_19370; 2-oxoglutarate/2-oxoacid ferredoxin oxidoreductase subunit beta: SY1_13300, SY1_19380; pyruvate-ferredoxin/flavodoxin oxidoreductase: SY1_12610.
  Acetyl-CoA => Pyruvate. Pyruvate + CoA + Oxidized flavodoxin <=> Acetyl-CoA + CO2 + Reduced flavodoxin (R10866, EC 1.2.8.1). Catalysed by pyruvate-ferredoxin/flavodoxin oxidoreductase: SY1_12610.
  Pyruvate => Phosphoenolpyruvate. ATP + Pyruvate + Orthophosphate <=> AMP + Phosphoenolpyruvate + Diphosphate (R00206, EC 2.7.9.1). Catalysed by pyruvate, orthophosphate dikinase: SY1_06350.
  Succinyl-CoA => 2-Oxoglutarate. 2 Reduced ferredoxin + Succinyl-CoA + CO2 + 2 H+ <=> 2 Oxidized ferredoxin + 2-Oxoglutarate + CoA (R01197, EC 1.2.7.11, 1.2.7.3). Catalysed by 2-oxoglutarate/2-oxoacid ferredoxin oxidoreductase subunit alpha: SY1_13290, SY1_19370; 2-oxoglutarate/2-oxoacid ferredoxin oxidoreductase subunit beta: SY1_13300, SY1_19380; 2-oxoglutarate ferredoxin oxidoreductase subunit delta: SY1_19360; 2-oxoglutarate ferredoxin oxidoreductase subunit gamma: SY1_19390.
  Formate + Tetrahydrofolate => 10-Formyltetrahydrofolate. Tetrahydrofolate + Formate + ATP <=> ADP + Orthophosphate + 10-Formyltetrahydrofolate (R00943, EC 6.3.4.3). Catalysed by formate--tetrahydrofolate ligase: SY1_22780.
  10-Formyltetrahydrofolate => 5,10-Methenyltetrahydrofolate. 5,10-Methenyltetrahydrofolate + H2O <=> 10-Formyltetrahydrofolate + H+ (R01655, EC 3.5.4.9). Catalysed by methylenetetrahydrofolate dehydrogenase (NADP+) / methenyltetrahydrofolate cyclohydrolase: SY1_09450; methenyltetrahydrofolate cyclohydrolase: SY1_04790.
  5,10-Methenyltetrahydrofolate => 5,10-Methylenetetrahydrofolate. 5,10-Methylenetetrahydrofolate + NADP+ <=> 5,10-Methenyltetrahydrofolate + NADPH (R01220, EC 1.5.1.5). Catalysed by methylenetetrahydrofolate dehydrogenase (NADP+) / methenyltetrahydrofolate cyclohydrolase: SY1_09450.
  Acetyl phosphate <=> Acetate. ATP + Acetate <=> ADP + Acetyl phosphate (R00315, EC 2.7.2.1). Catalysed by acetate kinase: SY1_13130.
